Pyrimidine metabolism - Photobacterium piscicola
KEGG pathway ppil00240
Organism: Photobacterium piscicola (Prokaryotes > Bacteria > other Gammaproteobacteria > Photobacterium)
Derived from the reference map by orthology, which does not show that the pathway is active here.
Only part of this genome's gene assignments is listed here.
Class: Metabolism > Nucleotide metabolism

[De novo pyrimidine biosynthesis, glutamine (+ PRPP) => UMP (module M00051, complete in this genome)]
1) L-Glutamine => Carbamoyl phosphate. 2 ATP + L-Glutamine + HCO3- + H2O <=> 2 ADP + Orthophosphate + L-Glutamate + Carbamoyl phosphate (R00575, EC 6.3.5.5). Catalysed by carbamoyl-phosphate synthase large subunit: carB (ACJZU6_13645); carbamoyl-phosphate synthase small subunit: carA (ACJZU6_13650).
2) Carbamoyl phosphate => N-Carbamoyl-L-aspartate. Carbamoyl phosphate + L-Aspartate <=> Orthophosphate + N-Carbamoyl-L-aspartate (R01397, EC 2.1.3.2). Catalysed by aspartate carbamoyltransferase catalytic subunit: pyrB (ACJZU6_14170); aspartate carbamoyltransferase regulatory subunit: pyrI (ACJZU6_14175).
3) N-Carbamoyl-L-aspartate <=> (S)-Dihydroorotate. (S)-Dihydroorotate + H2O <=> N-Carbamoyl-L-aspartate (R01993, EC 3.5.2.3). Catalysed by dihydroorotase: pyrC (ACJZU6_10715).
4) (S)-Dihydroorotate <=> Orotate. (S)-Dihydroorotate + Quinone <=> Orotate + Hydroquinone (R01868, EC 1.3.5.2). Catalysed by dihydroorotate dehydrogenase: pyrD (ACJZU6_09155).
5) Orotate + 5-Phospho-alpha-D-ribose 1-diphosphate <=> Orotidine 5'-phosphate. Orotidine 5'-phosphate + Diphosphate <=> Orotate + 5-Phospho-alpha-D-ribose 1-diphosphate (R01870, EC 2.4.2.10). Catalysed by orotate phosphoribosyltransferase: pyrE (ACJZU6_02400).
6) Orotidine 5'-phosphate => UMP. Orotidine 5'-phosphate <=> UMP + CO2 (R00965, EC 4.1.1.23). Catalysed by orotidine-5'-phosphate decarboxylase: pyrF (ACJZU6_10910).

[Pyrimidine deoxyribonucleotide biosynthesis, UDP => dTTP (module M00938, partly present)]
1) UDP => dUDP. dUDP + Thioredoxin disulfide + H2O <=> Thioredoxin + UDP (R02018, EC 1.17.4.1). Catalysed by ribonucleoside-diphosphate reductase alpha chain: nrdA (ACJZU6_11000); ribonucleoside-diphosphate reductase beta chain: nrdB (ACJZU6_11005).
2) dUDP <=> dUTP. Reaction R02331.
3) dUTP => dUMP. dUTP + H2O <=> dUMP + Diphosphate (R02100, EC 3.6.1.23). Catalysed by dUTP diphosphatase: dut (ACJZU6_02410).
4) dUMP => dTMP. dUMP + 5,10-Methylenetetrahydrofolate <=> Dihydrofolate + dTMP (R02101, EC 2.1.1.45). Catalysed by thymidylate synthase: ACJZU6_13725.
5) dTMP => dTDP. ATP + dTMP <=> ADP + dTDP (R02094, EC 2.7.4.9). Catalysed by dTMP kinase: tmk (ACJZU6_06810).
6) dTDP <=> dTTP. Reaction R02093.

[Further reactions]
* UMP <=> UDP. ATP + UMP <=> ADP + UDP (R00158, EC 2.7.4.22). Catalysed by uridylate kinase: pyrH (ACJZU6_04780).
* Uracil => UMP. UMP + Diphosphate <=> Uracil + 5-Phospho-alpha-D-ribose 1-diphosphate (R00966, EC 2.4.2.9). Catalysed by uracil phosphoribosyltransferase: upp (ACJZU6_05020).
* UMP => Uridine. UMP + H2O <=> Uridine + Orthophosphate (R00963, EC 3.1.3.5, 3.1.3.-). Catalysed by 5'/3'-nucleotidase: surE (ACJZU6_04265); pyrimidine 5'-nucleotidase: yjjG (ACJZU6_14900); 5'-nucleotidase / UDP-sugar diphosphatase: ushA (ACJZU6_05405).
* Uridine => UMP. ATP + Uridine <=> ADP + UMP (R00964, EC 2.7.1.48). Catalysed by uridine kinase: udk (ACJZU6_06705).
* UMP => Uracil. UMP + H2O <=> Uracil + D-Ribose 5-phosphate (R12955, EC 3.2.2.10). Catalysed by pyrimidine/purine-5'-nucleotide nucleosidase: ppnN (ACJZU6_04610).
* Uridine => UMP. UTP + Uridine <=> UDP + UMP (R00967). Catalysed by uridine kinase: udk.
* Uridine => UMP. GTP + Uridine <=> GDP + UMP (R00968, EC 2.7.1.48). Catalysed by uridine kinase: udk.
* Uridine => UMP. ITP + Uridine <=> IDP + UMP (R00970). Catalysed by uridine kinase: udk.
* Uridine => UMP. dGTP + Uridine <=> dGDP + UMP (R01880). Catalysed by uridine kinase: udk.
* Uridine => UMP. dTTP + Uridine <=> dTDP + UMP (R02097). Catalysed by uridine kinase: udk.
* Uridine => UMP. dCTP + Uridine <=> dCDP + UMP (R02327). Catalysed by uridine kinase: udk.
* Uridine => UMP. dUTP + Uridine <=> dUDP + UMP (R02332). Catalysed by uridine kinase: udk.
* dUMP => dUDP. ATP + dUMP <=> ADP + dUDP (R02098, EC 2.7.4.9). Catalysed by dTMP kinase: tmk.
* dUMP => Deoxyuridine. dUMP + H2O <=> Deoxyuridine + Orthophosphate (R02102, EC 3.1.3.5, 3.1.3.89, 3.1.3.-). Catalysed by 5'/3'-nucleotidase: surE; 5'-deoxynucleotidase: yfbR (ACJZU6_06135); pyrimidine 5'-nucleotidase: yjjG; 5'-nucleotidase / UDP-sugar diphosphatase: ushA.
* Deoxyuridine <=> Uracil. Deoxyuridine + Orthophosphate <=> Uracil + 2-Deoxy-D-ribose 1-phosphate (R02484, EC 2.4.2.4). Catalysed by thymidine phosphorylase: deoA (ACJZU6_13480).
* dTMP => Thymidine. dTMP + H2O <=> Thymidine + Orthophosphate (R01569, EC 3.1.3.5, 3.1.3.89, 3.1.3.-). Catalysed by 5'/3'-nucleotidase: surE; 5'-deoxynucleotidase: yfbR; pyrimidine 5'-nucleotidase: yjjG; 5'-nucleotidase / UDP-sugar diphosphatase: ushA.
* dTMP => Thymine. dTMP + H2O <=> Thymine + 2-Deoxy-D-ribose 1-phosphate (R12956, EC 3.2.2.10). Catalysed by pyrimidine/purine-5'-nucleotide nucleosidase: ppnN.
* Thymidine <=> Thymine + 2-Deoxy-D-ribose 1-phosphate. Thymidine + Orthophosphate <=> Thymine + 2-Deoxy-D-ribose 1-phosphate (R01570, EC 2.4.2.4). Catalysed by thymidine phosphorylase: deoA.
* dTTP => dTMP. dTTP + H2O <=> dTMP + Diphosphate (R11323, EC 3.6.1.9). Catalysed by nucleoside triphosphate diphosphatase: mazG (ACJZU6_04230).
* UTP => UMP. UTP + H2O <=> UMP + Diphosphate (R00662, EC 3.6.1.9). Catalysed by nucleoside triphosphate diphosphatase: mazG.
* UTP => dUTP. UTP + Formate <=> dUTP + CO2 + H2O (R11635, EC 1.1.98.6). Catalysed by ribonucleoside-triphosphate reductase (formate): nrdD (ACJZU6_14840).
* CTP => CMP. CTP + H2O <=> CMP + Diphosphate (R00515, EC 3.6.1.9). Catalysed by nucleoside triphosphate diphosphatase: mazG.
* CMP => Cytosine. CMP + H2O <=> Cytosine + D-Ribose 5-phosphate (R00510, EC 3.2.2.10). Catalysed by pyrimidine/purine-5'-nucleotide nucleosidase: ppnN.
* Cytidine => CMP. ATP + Cytidine <=> ADP + CMP (R00513, EC 2.7.1.48). Catalysed by uridine kinase: udk.
* CMP => Cytidine. CMP + H2O <=> Cytidine + Orthophosphate (R00511, EC 3.1.3.5, 3.1.3.-). Catalysed by 5'/3'-nucleotidase: surE; pyrimidine 5'-nucleotidase: yjjG; 5'-nucleotidase / UDP-sugar diphosphatase: ushA.
* Cytidine => CMP. UTP + Cytidine <=> UDP + CMP (R00516). Catalysed by uridine kinase: udk.
* CMP <=> CDP. ATP + CMP <=> ADP + CDP (R00512, EC 2.7.4.25). Catalysed by CMP/dCMP kinase: cmk (ACJZU6_10935).
* CDP => dCDP. dCDP + Thioredoxin disulfide + H2O <=> Thioredoxin + CDP (R02024, EC 1.17.4.1). Catalysed by ribonucleoside-diphosphate reductase alpha chain: nrdA; ribonucleoside-diphosphate reductase beta chain: nrdB.
* dCMP => Deoxycytidine. dCMP + H2O <=> Deoxycytidine + Orthophosphate (R01664, EC 3.1.3.5, 3.1.3.89, 3.1.3.-). Catalysed by 5'/3'-nucleotidase: surE; 5'-deoxynucleotidase: yfbR; pyrimidine 5'-nucleotidase: yjjG; 5'-nucleotidase / UDP-sugar diphosphatase: ushA.
* dCMP <=> dCDP. ATP + dCMP <=> ADP + dCDP (R01665, EC 2.7.4.25). Catalysed by CMP/dCMP kinase: cmk.
* Deoxycytidine => Deoxyuridine. Deoxycytidine + H2O <=> Deoxyuridine + Ammonia (R02485, EC 3.5.4.5). Catalysed by cytidine deaminase: cdd (ACJZU6_08730).
* dCTP => dUTP. dCTP + H2O <=> dUTP + Ammonia (R02325, EC 3.5.4.13). Catalysed by dCTP deaminase: dcd (ACJZU6_06710).
* Cytidine => CMP. GTP + Cytidine <=> GDP + CMP (R00517, EC 2.7.1.48). Catalysed by uridine kinase: udk.
* Cytidine => CMP. dATP + Cytidine <=> dADP + CMP (R01548). Catalysed by uridine kinase: udk.
* Cytidine => Uridine. Cytidine + H2O <=> Uridine + Ammonia (R01878, EC 3.5.4.5). Catalysed by cytidine deaminase: cdd.
* Cytidine => CMP. dGTP + Cytidine <=> dGDP + CMP (R02091). Catalysed by uridine kinase: udk.
* Cytidine => CMP. dCTP + Cytidine <=> dCDP + CMP (R02371). Catalysed by uridine kinase: udk.
* Cytidine => CMP. dUTP + Cytidine <=> dUDP + CMP (R02372). Catalysed by uridine kinase: udk.
* CTP => dCTP. CTP + Formate <=> dCTP + CO2 + H2O (R11636, EC 1.1.98.6). Catalysed by ribonucleoside-triphosphate reductase (formate): nrdD.
* 3'-UMP => Uridine. 3'-UMP + H2O <=> Uridine + Orthophosphate (R01877, EC 3.1.3.6). Catalysed by 5'/3'-nucleotidase: surE.
* 3'-CMP => Cytidine. 3'-CMP + H2O <=> Cytidine + Orthophosphate (R02370, EC 3.1.3.6). Catalysed by 5'/3'-nucleotidase: surE.

[Modules complete in this genome]
* De novo pyrimidine biosynthesis, glutamine (+ PRPP) => UMP (M00051)
